Pathway: Sulfur relay system - Lacinutrix sp. Bg11-31
KEGG pathway laci04122
Organism: Lacinutrix sp. Bg11-31 (Prokaryotes > Bacteria > Bacteroidota > Lacinutrix)
The steps and any description are KEGG's general ones. This genome's genes are matched to them by orthology.
Class: Genetic Information Processing > Folding, sorting and degradation

Interactions and regulation (reference wiring, genes placed by orthology)
Key: -> activation, -| inhibition, => induced expression, =| repressed expression, --- binding, -+- dissociation, ..> indirect effect, -/- lost interaction, ... state change.
CW733_05810 [iscS] -> CW733_05025 [TST]

Genes
CW733_05810: cysteine desulfurase [K04487; EC 2.8.1.7]
CW733_05025: sulfurtransferase [K01011; EC 2.8.1.1, 2.8.1.2]
CW733_08250: tRNA 2-thiouridine(34) synthase MnmA [K00566; EC 2.8.1.13]
